Lipid metabolism > glycerolipid biosynthesis > phosphatidate > plastidial phosphatidate biosynthesis
Acer truncatum, MapMan bin assignment (PLAZA 5.0)

Identifier: 5.2.1.1
Parent bin: Lipid metabolism > glycerolipid biosynthesis > phosphatidate
Child terms with annotated genes: Lipid metabolism > glycerolipid biosynthesis > phosphatidate > plastidial phosphatidate biosynthesis > glycerol-3-phosphate acyltransferase (ATS1) (1); Lipid metabolism > glycerolipid biosynthesis > phosphatidate > plastidial phosphatidate biosynthesis > lysophosphatidate acyltransferase (ATS2) (1)

Lipid metabolism > glycerolipid biosynthesis > phosphatidate > plastidial phosphatidate biosynthesis > glycerol-3-phosphate acyltransferase (ATS1) (1):
Atru.chr6.1525

Lipid metabolism > glycerolipid biosynthesis > phosphatidate > plastidial phosphatidate biosynthesis > lysophosphatidate acyltransferase (ATS2) (1):
- Atru.chr7.37
